Sphingolipid metabolism in Saccharomyces cerevisiae S288C
Subsystem of ecMitoYeast_batch (mitoYeast-GEM), a genome-scale metabolic model of Saccharomyces cerevisiae S288C. It holds 100 reactions and 16 genes.

1. IPS phospholipase C (No1) (r_0596No1)
   H2O [endoplasmic reticulum] + mannosylinositol phosphorylceramide A (C24) [endoplasmic reticulum] + 1.3228e-05 holo_prot_P40015 [mitochondrial outer membrane] -> ceramide-1 (C24) [endoplasmic reticulum] + mannose-1D-myo-inositol 1-phosphate [endoplasmic reticulum]
   Genes: ISC1

2. ceramide-1 hydroxylase (24C) (No1) (r_0259No1)
   ceramide-1 (C24) [endoplasmic reticulum] + H+ [endoplasmic reticulum] + NADPH [endoplasmic reticulum] + oxygen [endoplasmic reticulum] + 3.0864e-07 holo_prot_P38992 [cytoplasm] -> ceramide-2 (C24) [endoplasmic reticulum] + H2O [endoplasmic reticulum] + NADP(+) [endoplasmic reticulum]
   Genes: SUR2

3. dihydroceramidase (No1) (r_0342No1)
   ceramide-2 (C24) [endoplasmic reticulum] + 1.7253e-06 holo_prot_Q02896 [cytoplasm] -> lignoceric acid [endoplasmic reticulum] + phytosphingosine [endoplasmic reticulum]
   Genes: YDC1

4. dihydroceramidase (No1) (r_0340No1)
   lignoceric acid [endoplasmic reticulum] + sphinganine [endoplasmic reticulum] + 1.7253e-06 holo_prot_Q02896 [cytoplasm] -> ceramide-1 (C24) [endoplasmic reticulum]
   Genes: YDC1

5. dihydroceramidase (reversible) (No1) (r_0340_REVNo1)
   ceramide-1 (C24) [endoplasmic reticulum] + 1.7253e-06 holo_prot_Q02896 [cytoplasm] -> lignoceric acid [endoplasmic reticulum] + sphinganine [endoplasmic reticulum]
   Genes: YDC1

6. phytoceramidase (No1) (r_0919No1)
   lignoceric acid [endoplasmic reticulum] + phytosphingosine [endoplasmic reticulum] + 1.7253e-06 holo_prot_P38298 [cytoplasm] -> ceramide-2 (C24) [endoplasmic reticulum]
   Genes: YPC1

7. ceramide-1 synthase (24C) (arm) (arm_r_0263)
   sphinganine + tetracosanoyl-CoA -> pmet_r_0263  (endoplasmic reticulum)
   Genes: (LAG1 and LIP1) or (LAC1 and LIP1)

8. ceramide-1 synthase (24C) (No1) (r_0263No1)
   0.0046922 holo_prot_P38703 [cytoplasm] + 0.0046922 holo_prot_Q03579 [cytoplasm] + pmet_r_0263 [endoplasmic reticulum] -> ceramide-1 (C24) [endoplasmic reticulum] + coenzyme A [endoplasmic reticulum] + H+ [endoplasmic reticulum]
   Genes: LAG1 and LIP1

9. ceramide-1 synthase (24C) (No2) (r_0263No2)
   0.0046922 holo_prot_P28496 [cytoplasm] + 0.0046922 holo_prot_Q03579 [cytoplasm] + pmet_r_0263 [endoplasmic reticulum] -> ceramide-1 (C24) [endoplasmic reticulum] + coenzyme A [endoplasmic reticulum] + H+ [endoplasmic reticulum]
   Genes: LAC1 and LIP1

10. ceramide-1 synthase (26C) (arm) (arm_r_0264)
   hexacosanoyl-CoA + sphinganine -> pmet_r_0264  (endoplasmic reticulum)
   Genes: (LAG1 and LIP1) or (LAC1 and LIP1)

11. ceramide-1 synthase (26C) (No1) (r_0264No1)
   0.0046922 holo_prot_P38703 [cytoplasm] + 0.0046922 holo_prot_Q03579 [cytoplasm] + pmet_r_0264 [endoplasmic reticulum] -> ceramide-1 (C26) [endoplasmic reticulum] + coenzyme A [endoplasmic reticulum] + H+ [endoplasmic reticulum]
   Genes: LAG1 and LIP1

12. ceramide-1 hydroxylase (26C) (No1) (r_0261No1)
   ceramide-1 (C26) [endoplasmic reticulum] + H+ [endoplasmic reticulum] + NADPH [endoplasmic reticulum] + oxygen [endoplasmic reticulum] + 3.0864e-07 holo_prot_P38992 [cytoplasm] -> ceramide-2 (C26) [endoplasmic reticulum] + H2O [endoplasmic reticulum] + NADP(+) [endoplasmic reticulum]
   Genes: SUR2

13. dihydroceramidase (No1) (r_0343No1)
   ceramide-2 (C26) [endoplasmic reticulum] + 1.7253e-06 holo_prot_Q02896 [cytoplasm] -> cerotic acid [endoplasmic reticulum] + phytosphingosine [endoplasmic reticulum]
   Genes: YDC1

14. dihydroceramidase (No1) (r_0341No1)
   cerotic acid [endoplasmic reticulum] + sphinganine [endoplasmic reticulum] + 1.7253e-06 holo_prot_Q02896 [cytoplasm] -> ceramide-1 (C26) [endoplasmic reticulum]
   Genes: YDC1

15. dihydroceramidase (reversible) (No1) (r_0341_REVNo1)
   ceramide-1 (C26) [endoplasmic reticulum] + 1.7253e-06 holo_prot_Q02896 [cytoplasm] -> cerotic acid [endoplasmic reticulum] + sphinganine [endoplasmic reticulum]
   Genes: YDC1

16. phytosphingosine synthesis (No1) (r_0922No1)
   H+ [endoplasmic reticulum] + NADPH [endoplasmic reticulum] + oxygen [endoplasmic reticulum] + sphinganine [endoplasmic reticulum] + 3.0864e-07 holo_prot_P38992 [cytoplasm] -> H2O [endoplasmic reticulum] + NADP(+) [endoplasmic reticulum] + phytosphingosine [endoplasmic reticulum]
   Genes: SUR2

17. ceramide-2 synthase (24C) (arm) (arm_r_0265)
   phytosphingosine + tetracosanoyl-CoA -> pmet_r_0265  (endoplasmic reticulum)
   Genes: (LAG1 and LIP1) or (LAC1 and LIP1)

18. ceramide-2 synthase (24C) (No1) (r_0265No1)
   0.0046922 holo_prot_P38703 [cytoplasm] + 0.0046922 holo_prot_Q03579 [cytoplasm] + pmet_r_0265 [endoplasmic reticulum] -> ceramide-2 (C24) [endoplasmic reticulum] + coenzyme A [endoplasmic reticulum] + H+ [endoplasmic reticulum]
   Genes: LAG1 and LIP1

19. ceramide-2 synthase (24C) (No2) (r_0265No2)
   0.0046922 holo_prot_P28496 [cytoplasm] + 0.0046922 holo_prot_Q03579 [cytoplasm] + pmet_r_0265 [endoplasmic reticulum] -> ceramide-2 (C24) [endoplasmic reticulum] + coenzyme A [endoplasmic reticulum] + H+ [endoplasmic reticulum]
   Genes: LAC1 and LIP1

20. ceramide-2 synthase (26C) (arm) (arm_r_0266)
   hexacosanoyl-CoA + phytosphingosine -> pmet_r_0266  (endoplasmic reticulum)
   Genes: (LAG1 and LIP1) or (LAC1 and LIP1)

21. ceramide-2 synthase (26C) (No1) (r_0266No1)
   0.0046922 holo_prot_P38703 [cytoplasm] + 0.0046922 holo_prot_Q03579 [cytoplasm] + pmet_r_0266 [endoplasmic reticulum] -> ceramide-2 (C26) [endoplasmic reticulum] + coenzyme A [endoplasmic reticulum] + H+ [endoplasmic reticulum]
   Genes: LAG1 and LIP1

22. ceramide-2 synthase (26C) (No2) (r_0266No2)
   0.0046922 holo_prot_P28496 [cytoplasm] + 0.0046922 holo_prot_Q03579 [cytoplasm] + pmet_r_0266 [endoplasmic reticulum] -> ceramide-2 (C26) [endoplasmic reticulum] + coenzyme A [endoplasmic reticulum] + H+ [endoplasmic reticulum]
   Genes: LAC1 and LIP1

23. sphingolipid long chain base kinase (phytosphingosine) (arm) (arm_r_1006)
   ATP + phytosphingosine -> pmet_r_1006  (endoplasmic reticulum)
   Genes: LCB5 or LCB4

24. sphingolipid long chain base kinase (phytosphingosine) (No1) (r_1006No1)
   0.0065053 holo_prot_Q06147 [cytoplasm] + pmet_r_1006 [endoplasmic reticulum] -> ADP [endoplasmic reticulum] + H+ [endoplasmic reticulum] + phytosphingosine 1-phosphate [endoplasmic reticulum]
   Genes: LCB5

25. Phytosphingosine phosphate lyase (No1) (r_0921No1)
   phytosphingosine 1-phosphate [endoplasmic reticulum] + 6.4599e-06 holo_prot_Q05567 [cytoplasm] -> 2-hydroxyhexadecanal [endoplasmic reticulum] + O-phosphoethanolamine [endoplasmic reticulum]
   Genes: DPL1

26. sphingoid base-phosphate phosphatase (phytosphingosine 1-phosphate) (arm) (arm_r_1004)
   H2O + phytosphingosine 1-phosphate -> pmet_r_1004  (endoplasmic reticulum)
   Genes: LCB3 or YSR3

27. sphingoid base-phosphate phosphatase (phytosphingosine 1-phosphate) (No1) (r_1004No1)
   3.3347e-07 holo_prot_P47013 [cytoplasm] + pmet_r_1004 [endoplasmic reticulum] -> phosphate [endoplasmic reticulum] + phytosphingosine [endoplasmic reticulum]
   Genes: LCB3

28. sphingoid base-phosphate phosphatase (phytosphingosine 1-phosphate) (No2) (r_1004No2)
   3.3347e-07 holo_prot_P23501 [cytoplasm] + pmet_r_1004 [endoplasmic reticulum] -> phosphate [endoplasmic reticulum] + phytosphingosine [endoplasmic reticulum]
   Genes: YSR3

29. sphingolipid long chain base kinase (phytosphingosine) (No2) (r_1006No2)
   0.0065053 holo_prot_Q12246 [cytoplasm] + pmet_r_1006 [endoplasmic reticulum] -> ADP [endoplasmic reticulum] + H+ [endoplasmic reticulum] + phytosphingosine 1-phosphate [endoplasmic reticulum]
   Genes: LCB4

30. sphingolipid long chain base kinase (sphinganine) (arm) (arm_r_1007)
   ATP + sphinganine -> pmet_r_1007  (endoplasmic reticulum)
   Genes: LCB5 or LCB4

31. sphingolipid long chain base kinase (sphinganine) (No1) (r_1007No1)
   0.0065053 holo_prot_Q06147 [cytoplasm] + pmet_r_1007 [endoplasmic reticulum] -> ADP [endoplasmic reticulum] + H+ [endoplasmic reticulum] + sphinganine 1-phosphate [endoplasmic reticulum]
   Genes: LCB5

32. sphinganine phosphate lyase (No1) (r_1003No1)
   sphinganine 1-phosphate [endoplasmic reticulum] + 6.4599e-06 holo_prot_Q05567 [cytoplasm] -> hexadecanal [endoplasmic reticulum] + O-phosphoethanolamine [endoplasmic reticulum]
   Genes: DPL1

33. sphingoid base-phosphate phosphatase (sphinganine 1-phosphatase) (arm) (arm_r_1005)
   H2O + sphinganine 1-phosphate -> pmet_r_1005  (endoplasmic reticulum)
   Genes: LCB3 or YSR3

34. sphingoid base-phosphate phosphatase (sphinganine 1-phosphatase) (No1) (r_1005No1)
   3.3347e-07 holo_prot_P47013 [cytoplasm] + pmet_r_1005 [endoplasmic reticulum] -> phosphate [endoplasmic reticulum] + sphinganine [endoplasmic reticulum]
   Genes: LCB3

35. sphingoid base-phosphate phosphatase (sphinganine 1-phosphatase) (No2) (r_1005No2)
   3.3347e-07 holo_prot_P23501 [cytoplasm] + pmet_r_1005 [endoplasmic reticulum] -> phosphate [endoplasmic reticulum] + sphinganine [endoplasmic reticulum]
   Genes: YSR3

36. sphingolipid long chain base kinase (sphinganine) (No2) (r_1007No2)
   0.0065053 holo_prot_Q12246 [cytoplasm] + pmet_r_1007 [endoplasmic reticulum] -> ADP [endoplasmic reticulum] + H+ [endoplasmic reticulum] + sphinganine 1-phosphate [endoplasmic reticulum]
   Genes: LCB4

37. ceramide-1 synthase (26C) (No2) (r_0264No2)
   0.0046922 holo_prot_P28496 [cytoplasm] + 0.0046922 holo_prot_Q03579 [cytoplasm] + pmet_r_0264 [endoplasmic reticulum] -> ceramide-1 (C26) [endoplasmic reticulum] + coenzyme A [endoplasmic reticulum] + H+ [endoplasmic reticulum]
   Genes: LAC1 and LIP1

38. IPS phospholipase C (No1) (r_0597No1)
   H2O [endoplasmic reticulum] + mannosylinositol phosphorylceramide A (C26) [endoplasmic reticulum] + 1.3228e-05 holo_prot_P40015 [mitochondrial outer membrane] -> ceramide-1 (C26) [endoplasmic reticulum] + mannose-1D-myo-inositol 1-phosphate [endoplasmic reticulum]
   Genes: ISC1

39. IPS phospholipase C (No1) (r_0598No1)
   H2O [endoplasmic reticulum] + mannosylinositol phosphorylceramide B' (C24) [endoplasmic reticulum] + 1.3228e-05 holo_prot_P40015 [mitochondrial outer membrane] -> ceramide-2' (C24) [endoplasmic reticulum] + mannose-1D-myo-inositol 1-phosphate [endoplasmic reticulum]
   Genes: ISC1

40. IPS phospholipase C (No1) (r_0599No1)
   H2O [endoplasmic reticulum] + mannosylinositol phosphorylceramide B' (C26) [endoplasmic reticulum] + 1.3228e-05 holo_prot_P40015 [mitochondrial outer membrane] -> ceramide-2' (C26) [endoplasmic reticulum] + mannose-1D-myo-inositol 1-phosphate [endoplasmic reticulum]
   Genes: ISC1

41. IPS phospholipase C (No1) (r_0600No1)
   H2O [endoplasmic reticulum] + mannosylinositol phosphorylceramide B (C24) [endoplasmic reticulum] + 1.3228e-05 holo_prot_P40015 [mitochondrial outer membrane] -> ceramide-2 (C24) [endoplasmic reticulum] + mannose-1D-myo-inositol 1-phosphate [endoplasmic reticulum]
   Genes: ISC1

42. IPS phospholipase C (No1) (r_0601No1)
   H2O [endoplasmic reticulum] + mannosylinositol phosphorylceramide B (C26) [endoplasmic reticulum] + 1.3228e-05 holo_prot_P40015 [mitochondrial outer membrane] -> ceramide-2 (C26) [endoplasmic reticulum] + mannose-1D-myo-inositol 1-phosphate [endoplasmic reticulum]
   Genes: ISC1

43. IPS phospholipase C (No1) (r_0602No1)
   H2O [endoplasmic reticulum] + mannosylinositol phosphorylceramide C (C24) [endoplasmic reticulum] + 1.3228e-05 holo_prot_P40015 [mitochondrial outer membrane] -> ceramide-3 (C24) [endoplasmic reticulum] + mannose-1D-myo-inositol 1-phosphate [endoplasmic reticulum]
   Genes: ISC1

44. IPS phospholipase C (No1) (r_0603No1)
   H2O [endoplasmic reticulum] + mannosylinositol phosphorylceramide C (C26) [endoplasmic reticulum] + 1.3228e-05 holo_prot_P40015 [mitochondrial outer membrane] -> ceramide-3 (C26) [endoplasmic reticulum] + mannose-1D-myo-inositol 1-phosphate [endoplasmic reticulum]
   Genes: ISC1

45. IPS phospholipase C (No1) (r_0604No1)
   H2O [endoplasmic reticulum] + mannosylinositol phosphorylceramide D (C24) [endoplasmic reticulum] + 1.3228e-05 holo_prot_P40015 [mitochondrial outer membrane] -> ceramide-4 (C24) [endoplasmic reticulum] + mannose-1D-myo-inositol 1-phosphate [endoplasmic reticulum]
   Genes: ISC1

46. IPS phospholipase C (No1) (r_0605No1)
   H2O [endoplasmic reticulum] + mannosylinositol phosphorylceramide D (C26) [endoplasmic reticulum] + 1.3228e-05 holo_prot_P40015 [mitochondrial outer membrane] -> ceramide-4 (C26) [endoplasmic reticulum] + mannose-1D-myo-inositol 1-phosphate [endoplasmic reticulum]
   Genes: ISC1

47. IPS phospholipase C (No1) (r_0606No1)
   H2O [endoplasmic reticulum] + inositol phosphomannosylinositol phosphoceramide A (C24) [endoplasmic reticulum] + 1.3228e-05 holo_prot_P40015 [mitochondrial outer membrane] -> ceramide-1 (C24) [endoplasmic reticulum] + mannose-(1D-myo-inositol 1-phosphate)2 [endoplasmic reticulum]
   Genes: ISC1

48. IPS phospholipase C (No1) (r_0607No1)
   H2O [endoplasmic reticulum] + inositol phosphomannosylinositol phosphoceramide A (C26) [endoplasmic reticulum] + 1.3228e-05 holo_prot_P40015 [mitochondrial outer membrane] -> ceramide-1 (C26) [endoplasmic reticulum] + mannose-(1D-myo-inositol 1-phosphate)2 [endoplasmic reticulum]
   Genes: ISC1

49. IPS phospholipase C (No1) (r_0608No1)
   H2O [endoplasmic reticulum] + inositol phosphomannosylinositol phosphoceramide B' (C24) [endoplasmic reticulum] + 1.3228e-05 holo_prot_P40015 [mitochondrial outer membrane] -> ceramide-2' (C24) [endoplasmic reticulum] + mannose-(1D-myo-inositol 1-phosphate)2 [endoplasmic reticulum]
   Genes: ISC1

50. IPS phospholipase C (No1) (r_0609No1)
   H2O [endoplasmic reticulum] + inositol phosphomannosylinositol phosphoceramide B' (C26) [endoplasmic reticulum] + 1.3228e-05 holo_prot_P40015 [mitochondrial outer membrane] -> ceramide-2' (C26) [endoplasmic reticulum] + mannose-(1D-myo-inositol 1-phosphate)2 [endoplasmic reticulum]
   Genes: ISC1

51. IPS phospholipase C (No1) (r_0610No1)
   H2O [endoplasmic reticulum] + inositol phosphomannosylinositol phosphoceramide B (C24) [endoplasmic reticulum] + 1.3228e-05 holo_prot_P40015 [mitochondrial outer membrane] -> ceramide-2 (C24) [endoplasmic reticulum] + mannose-(1D-myo-inositol 1-phosphate)2 [endoplasmic reticulum]
   Genes: ISC1

52. IPS phospholipase C (No1) (r_0611No1)
   H2O [endoplasmic reticulum] + inositol phosphomannosylinositol phosphoceramide B (C26) [endoplasmic reticulum] + 1.3228e-05 holo_prot_P40015 [mitochondrial outer membrane] -> ceramide-2 (C26) [endoplasmic reticulum] + mannose-(1D-myo-inositol 1-phosphate)2 [endoplasmic reticulum]
   Genes: ISC1

53. IPS phospholipase C (No1) (r_0612No1)
   H2O [endoplasmic reticulum] + inositol phosphomannosylinositol phosphoceramide C (C24) [endoplasmic reticulum] + 1.3228e-05 holo_prot_P40015 [mitochondrial outer membrane] -> ceramide-3 (C24) [endoplasmic reticulum] + mannose-(1D-myo-inositol 1-phosphate)2 [endoplasmic reticulum]
   Genes: ISC1

54. IPS phospholipase C (No1) (r_0613No1)
   H2O [endoplasmic reticulum] + inositol phosphomannosylinositol phosphoceramide C (C26) [endoplasmic reticulum] + 1.3228e-05 holo_prot_P40015 [mitochondrial outer membrane] -> ceramide-3 (C26) [endoplasmic reticulum] + mannose-(1D-myo-inositol 1-phosphate)2 [endoplasmic reticulum]
   Genes: ISC1

55. IPS phospholipase C (No1) (r_0614No1)
   H2O [endoplasmic reticulum] + inositol phosphomannosylinositol phosphoceramide D (C24) [endoplasmic reticulum] + 1.3228e-05 holo_prot_P40015 [mitochondrial outer membrane] -> ceramide-4 (C24) [endoplasmic reticulum] + mannose-(1D-myo-inositol 1-phosphate)2 [endoplasmic reticulum]
   Genes: ISC1

56. IPS phospholipase C (No1) (r_0615No1)
   H2O [endoplasmic reticulum] + inositol phosphomannosylinositol phosphoceramide D (C26) [endoplasmic reticulum] + 1.3228e-05 holo_prot_P40015 [mitochondrial outer membrane] -> ceramide-4 (C26) [endoplasmic reticulum] + mannose-(1D-myo-inositol 1-phosphate)2 [endoplasmic reticulum]
   Genes: ISC1

57. IPS phospholipase C (No1) (r_0616No1)
   H2O + inositol-P-ceramide A (C24) + 1.3228e-05 holo_prot_P40015 -> 1D-myo-inositol 3-phosphate + ceramide-1 (C24)  (mitochondrial outer membrane)
   Genes: ISC1

58. IPS phospholipase C (No1) (r_0617No1)
   H2O + inositol-P-ceramide A (C26) + 1.3228e-05 holo_prot_P40015 -> 1D-myo-inositol 3-phosphate + ceramide-1 (C26)  (mitochondrial outer membrane)
   Genes: ISC1

59. IPS phospholipase C (No1) (r_0618No1)
   H2O + inositol-P-ceramide B' (C24) + 1.3228e-05 holo_prot_P40015 -> 1D-myo-inositol 3-phosphate + ceramide-2' (C24)  (mitochondrial outer membrane)
   Genes: ISC1

60. IPS phospholipase C (No1) (r_0619No1)
   H2O + inositol-P-ceramide B' (C26) + 1.3228e-05 holo_prot_P40015 -> 1D-myo-inositol 3-phosphate + ceramide-2' (C26)  (mitochondrial outer membrane)
   Genes: ISC1

61. IPS phospholipase C (No1) (r_0620No1)
   H2O + inositol-P-ceramide B (C24) + 1.3228e-05 holo_prot_P40015 -> 1D-myo-inositol 3-phosphate + ceramide-2 (C24)  (mitochondrial outer membrane)
   Genes: ISC1

62. IPS phospholipase C (No1) (r_0621No1)
   H2O + inositol-P-ceramide B (C26) + 1.3228e-05 holo_prot_P40015 -> 1D-myo-inositol 3-phosphate + ceramide-2 (C26)  (mitochondrial outer membrane)
   Genes: ISC1

63. IPS phospholipase C (No1) (r_0622No1)
   H2O + inositol-P-ceramide C (C24) + 1.3228e-05 holo_prot_P40015 -> 1D-myo-inositol 3-phosphate + ceramide-3 (C24)  (mitochondrial outer membrane)
   Genes: ISC1

64. IPS phospholipase C (No1) (r_0623No1)
   H2O + inositol-P-ceramide C (C26) + 1.3228e-05 holo_prot_P40015 -> 1D-myo-inositol 3-phosphate + ceramide-3 (C26)  (mitochondrial outer membrane)
   Genes: ISC1

65. IPS phospholipase C (No1) (r_0624No1)
   H2O + inositol-P-ceramide D (C24) + 1.3228e-05 holo_prot_P40015 -> 1D-myo-inositol 3-phosphate + ceramide-4 (C24)  (mitochondrial outer membrane)
   Genes: ISC1

66. IPS phospholipase C (No1) (r_0625No1)
   H2O + inositol-P-ceramide D (C26) + 1.3228e-05 holo_prot_P40015 -> 1D-myo-inositol 3-phosphate + ceramide-4 (C26)  (mitochondrial outer membrane)
   Genes: ISC1

67. IPS phospholipase C (No1) (r_0626No1)
   H2O + mannosylinositol phosphorylceramide A (C24) + 1.3228e-05 holo_prot_P40015 -> ceramide-1 (C24) + mannose-1D-myo-inositol 1-phosphate  (mitochondrial outer membrane)
   Genes: ISC1

68. IPS phospholipase C (No1) (r_0627No1)
   H2O + mannosylinositol phosphorylceramide A (C26) + 1.3228e-05 holo_prot_P40015 -> ceramide-1 (C26) + mannose-1D-myo-inositol 1-phosphate  (mitochondrial outer membrane)
   Genes: ISC1

69. IPS phospholipase C (No1) (r_0628No1)
   H2O + mannosylinositol phosphorylceramide B' (C24) + 1.3228e-05 holo_prot_P40015 -> ceramide-2' (C24) + mannose-1D-myo-inositol 1-phosphate  (mitochondrial outer membrane)
   Genes: ISC1

70. IPS phospholipase C (No1) (r_0629No1)
   H2O + mannosylinositol phosphorylceramide B' (C26) + 1.3228e-05 holo_prot_P40015 -> ceramide-2' (C26) + mannose-1D-myo-inositol 1-phosphate  (mitochondrial outer membrane)
   Genes: ISC1

71. IPS phospholipase C (No1) (r_0630No1)
   H2O + mannosylinositol phosphorylceramide B (C24) + 1.3228e-05 holo_prot_P40015 -> ceramide-2 (C24) + mannose-1D-myo-inositol 1-phosphate  (mitochondrial outer membrane)
   Genes: ISC1

72. IPS phospholipase C (No1) (r_0631No1)
   H2O + mannosylinositol phosphorylceramide B (C26) + 1.3228e-05 holo_prot_P40015 -> ceramide-2 (C26) + mannose-1D-myo-inositol 1-phosphate  (mitochondrial outer membrane)
   Genes: ISC1

73. IPS phospholipase C (No1) (r_0632No1)
   H2O + mannosylinositol phosphorylceramide C (C24) + 1.3228e-05 holo_prot_P40015 -> ceramide-3 (C24) + mannose-1D-myo-inositol 1-phosphate  (mitochondrial outer membrane)
   Genes: ISC1

74. IPS phospholipase C (No1) (r_0633No1)
   H2O + mannosylinositol phosphorylceramide C (C26) + 1.3228e-05 holo_prot_P40015 -> ceramide-3 (C26) + mannose-1D-myo-inositol 1-phosphate  (mitochondrial outer membrane)
   Genes: ISC1

75. IPS phospholipase C (No1) (r_0634No1)
   H2O + mannosylinositol phosphorylceramide D (C24) + 1.3228e-05 holo_prot_P40015 -> ceramide-4 (C24) + mannose-1D-myo-inositol 1-phosphate  (mitochondrial outer membrane)
   Genes: ISC1

76. IPS phospholipase C (No1) (r_0635No1)
   H2O + mannosylinositol phosphorylceramide D (C26) + 1.3228e-05 holo_prot_P40015 -> ceramide-4 (C26) + mannose-1D-myo-inositol 1-phosphate  (mitochondrial outer membrane)
   Genes: ISC1

77. IPS phospholipase C (No1) (r_0636No1)
   H2O + inositol phosphomannosylinositol phosphoceramide A (C24) + 1.3228e-05 holo_prot_P40015 -> ceramide-1 (C24) + mannose-(1D-myo-inositol 1-phosphate)2  (mitochondrial outer membrane)
   Genes: ISC1

78. IPS phospholipase C (No1) (r_0637No1)
   H2O + inositol phosphomannosylinositol phosphoceramide A (C26) + 1.3228e-05 holo_prot_P40015 -> ceramide-1 (C26) + mannose-(1D-myo-inositol 1-phosphate)2  (mitochondrial outer membrane)
   Genes: ISC1

79. IPS phospholipase C (No1) (r_0638No1)
   H2O + inositol phosphomannosylinositol phosphoceramide B' (C24) + 1.3228e-05 holo_prot_P40015 -> ceramide-2' (C24) + mannose-(1D-myo-inositol 1-phosphate)2  (mitochondrial outer membrane)
   Genes: ISC1

80. IPS phospholipase C (No1) (r_0639No1)
   H2O + inositol phosphomannosylinositol phosphoceramide B' (C26) + 1.3228e-05 holo_prot_P40015 -> ceramide-2' (C26) + mannose-(1D-myo-inositol 1-phosphate)2  (mitochondrial outer membrane)
   Genes: ISC1

81. IPS phospholipase C (No1) (r_0640No1)
   H2O + inositol phosphomannosylinositol phosphoceramide B (C24) + 1.3228e-05 holo_prot_P40015 -> ceramide-2 (C24) + mannose-(1D-myo-inositol 1-phosphate)2  (mitochondrial outer membrane)
   Genes: ISC1

82. IPS phospholipase C (No1) (r_0641No1)
   H2O + inositol phosphomannosylinositol phosphoceramide B (C26) + 1.3228e-05 holo_prot_P40015 -> ceramide-2 (C26) + mannose-(1D-myo-inositol 1-phosphate)2  (mitochondrial outer membrane)
   Genes: ISC1

83. IPS phospholipase C (No1) (r_0642No1)
   H2O + inositol phosphomannosylinositol phosphoceramide C (C24) + 1.3228e-05 holo_prot_P40015 -> ceramide-3 (C24) + mannose-(1D-myo-inositol 1-phosphate)2  (mitochondrial outer membrane)
   Genes: ISC1

84. IPS phospholipase C (No1) (r_0643No1)
   H2O + inositol phosphomannosylinositol phosphoceramide C (C26) + 1.3228e-05 holo_prot_P40015 -> ceramide-3 (C26) + mannose-(1D-myo-inositol 1-phosphate)2  (mitochondrial outer membrane)
   Genes: ISC1

85. IPS phospholipase C (No1) (r_0644No1)
   H2O + inositol phosphomannosylinositol phosphoceramide D (C24) + 1.3228e-05 holo_prot_P40015 -> ceramide-4 (C24) + mannose-(1D-myo-inositol 1-phosphate)2  (mitochondrial outer membrane)
   Genes: ISC1

86. IPS phospholipase C (No1) (r_0645No1)
   H2O + inositol phosphomannosylinositol phosphoceramide D (C26) + 1.3228e-05 holo_prot_P40015 -> ceramide-4 (C26) + mannose-(1D-myo-inositol 1-phosphate)2  (mitochondrial outer membrane)
   Genes: ISC1

87. IPS phospholipase C (No1) (r_0646No1)
   H2O [endoplasmic reticulum] + inositol-P-ceramide A (C24) [endoplasmic reticulum] + 1.3228e-05 holo_prot_P40015 [mitochondrial outer membrane] -> 1D-myo-inositol 1-phosphate [endoplasmic reticulum] + ceramide-1 (C24) [endoplasmic reticulum]
   Genes: ISC1

88. IPS phospholipase C (No1) (r_0647No1)
   H2O [endoplasmic reticulum] + inositol-P-ceramide A (C26) [endoplasmic reticulum] + 1.3228e-05 holo_prot_P40015 [mitochondrial outer membrane] -> 1D-myo-inositol 1-phosphate [endoplasmic reticulum] + ceramide-1 (C26) [endoplasmic reticulum]
   Genes: ISC1

89. IPS phospholipase C (No1) (r_0648No1)
   H2O [endoplasmic reticulum] + inositol-P-ceramide B' (C24) [endoplasmic reticulum] + 1.3228e-05 holo_prot_P40015 [mitochondrial outer membrane] -> 1D-myo-inositol 1-phosphate [endoplasmic reticulum] + ceramide-2' (C24) [endoplasmic reticulum]
   Genes: ISC1

90. IPS phospholipase C (No1) (r_0649No1)
   H2O [endoplasmic reticulum] + inositol-P-ceramide B' (C26) [endoplasmic reticulum] + 1.3228e-05 holo_prot_P40015 [mitochondrial outer membrane] -> 1D-myo-inositol 1-phosphate [endoplasmic reticulum] + ceramide-2' (C26) [endoplasmic reticulum]
   Genes: ISC1

91. IPS phospholipase C (No1) (r_0650No1)
   H2O [endoplasmic reticulum] + inositol-P-ceramide B (C24) [endoplasmic reticulum] + 1.3228e-05 holo_prot_P40015 [mitochondrial outer membrane] -> 1D-myo-inositol 1-phosphate [endoplasmic reticulum] + ceramide-2 (C24) [endoplasmic reticulum]
   Genes: ISC1

92. IPS phospholipase C (No1) (r_0651No1)
   H2O [endoplasmic reticulum] + inositol-P-ceramide B (C26) [endoplasmic reticulum] + 1.3228e-05 holo_prot_P40015 [mitochondrial outer membrane] -> 1D-myo-inositol 1-phosphate [endoplasmic reticulum] + ceramide-2 (C26) [endoplasmic reticulum]
   Genes: ISC1

93. IPS phospholipase C (No1) (r_0652No1)
   H2O [endoplasmic reticulum] + inositol-P-ceramide C (C24) [endoplasmic reticulum] + 1.3228e-05 holo_prot_P40015 [mitochondrial outer membrane] -> 1D-myo-inositol 1-phosphate [endoplasmic reticulum] + ceramide-3 (C24) [endoplasmic reticulum]
   Genes: ISC1

94. IPS phospholipase C (No1) (r_0653No1)
   H2O [endoplasmic reticulum] + inositol-P-ceramide C (C26) [endoplasmic reticulum] + 1.3228e-05 holo_prot_P40015 [mitochondrial outer membrane] -> 1D-myo-inositol 1-phosphate [endoplasmic reticulum] + ceramide-3 (C26) [endoplasmic reticulum]
   Genes: ISC1

95. IPS phospholipase C (No1) (r_0654No1)
   H2O [endoplasmic reticulum] + inositol-P-ceramide D (C24) [endoplasmic reticulum] + 1.3228e-05 holo_prot_P40015 [mitochondrial outer membrane] -> 1D-myo-inositol 1-phosphate [endoplasmic reticulum] + ceramide-4 (C24) [endoplasmic reticulum]
   Genes: ISC1

96. IPS phospholipase C (No1) (r_0655No1)
   H2O [endoplasmic reticulum] + inositol-P-ceramide D (C26) [endoplasmic reticulum] + 1.3228e-05 holo_prot_P40015 [mitochondrial outer membrane] -> 1D-myo-inositol 1-phosphate [endoplasmic reticulum] + ceramide-4 (C26) [endoplasmic reticulum]
   Genes: ISC1

97. serine palmitotransferase (arm) (arm_r_0993)
   L-serine + palmitoyl-CoA -> pmet_r_0993  (endoplasmic reticulum)
   Genes: (TSC3 and LCB2 and LCB1) or (LCB2 and LCB1)

98. serine palmitotransferase (No1) (r_0993No1)
   0.00018038 holo_prot_P25045 [cytoplasm] + 0.00018038 holo_prot_P40970 [cytoplasm] + 0.00018038 holo_prot_Q3E790 [cytoplasm] + pmet_r_0993 [endoplasmic reticulum] -> 3-ketosphinganine [endoplasmic reticulum] + carbon dioxide [endoplasmic reticulum] + coenzyme A [endoplasmic reticulum]
   Genes: TSC3 and LCB2 and LCB1

99. 3-dehydrosphinganine reductase (No1) (r_0041No1)
   3-ketosphinganine [endoplasmic reticulum] + 2 H+ [endoplasmic reticulum] + NADPH [endoplasmic reticulum] + 0.00025961 holo_prot_P38342 [cytoplasm] -> NADP(+) [endoplasmic reticulum] + sphinganine [endoplasmic reticulum]
   Genes: TSC10

100. serine palmitotransferase (No2) (r_0993No2)
   0.00018038 holo_prot_P25045 [cytoplasm] + 0.00018038 holo_prot_P40970 [cytoplasm] + pmet_r_0993 [endoplasmic reticulum] -> 3-ketosphinganine [endoplasmic reticulum] + carbon dioxide [endoplasmic reticulum] + coenzyme A [endoplasmic reticulum]
   Genes: LCB2 and LCB1

Genes: TSC10, SUR2, LAG1, LIP1, LAC1, YDC1, ISC1, YPC1, DPL1, TSC3, LCB2, LCB1, LCB3, YSR3, LCB5, LCB4